# Pentose and glucuronate interconversions - Enterobacter ludwigii EcWSU1
KEGG pathway eec00040
Organism: Enterobacter ludwigii EcWSU1 (Prokaryotes > Bacteria > Enterobacteria > Enterobacter)
The steps and any description are KEGG's general ones. This genome's genes are matched to them by orthology.
Class: Metabolism > Carbohydrate metabolism

Glucuronate degradation, glucuronate => pyruvate + glyceraldehyde-3P (module M00061, complete in this genome):
1. D-Glucuronate <=> D-Fructuronate (R01482, EC 5.3.1.12). Catalysed by glucuronate isomerase: uxaC (EcWSU1_03908).
2. D-Fructuronate <=> D-Mannonate. D-Mannonate + NAD+ <=> D-Fructuronate + NADH + H+ (R02454, EC 1.1.1.57). Catalysed by fructuronate reductase: ydfI (EcWSU1_02018).
3. D-Mannonate <=> 2-Dehydro-3-deoxy-D-gluconate. D-Mannonate <=> 2-Dehydro-3-deoxy-D-gluconate + H2O (R05606, EC 4.2.1.8). Catalysed by mannonate dehydratase: uxuA (EcWSU1_03083); mannonate dehydratase: rspA (EcWSU1_02015).
4. 2-Dehydro-3-deoxy-D-gluconate <=> 2-Dehydro-3-deoxy-6-phospho-D-gluconate. ATP + 2-Dehydro-3-deoxy-D-gluconate <=> ADP + 2-Dehydro-3-deoxy-6-phospho-D-gluconate (R01541, EC 2.7.1.45). Catalysed by 2-dehydro-3-deoxygluconokinase: kdgK (EcWSU1_00186), kdgK (EcWSU1_04316).
5. 2-Dehydro-3-deoxy-6-phospho-D-gluconate <=> Pyruvate + D-Glyceraldehyde 3-phosphate. 2-Dehydro-3-deoxy-6-phospho-D-gluconate <=> D-Glyceraldehyde 3-phosphate + Pyruvate (R05605, EC 4.1.2.14). Catalysed by 2-dehydro-3-deoxyphosphogluconate aldolase / (4S)-4-hydroxy-2-oxoglutarate aldolase: eda (EcWSU1_02775).

Galacturonate degradation, bacteria, galacturonate => pyruvate + glyceraldehyde-3P (module M00631, complete in this genome):
1. D-Galacturonate <=> D-Tagaturonate (R01983, EC 5.3.1.12). Catalysed by glucuronate isomerase: uxaC.
2. D-Tagaturonate => D-Altronate. D-Altronate + NAD+ <=> D-Tagaturonate + NADH + H+ (R02555, EC 1.1.1.58). Catalysed by tagaturonate reductase: uxaB (EcWSU1_02189).
3. D-Altronate => 2-Dehydro-3-deoxy-D-gluconate. D-Altronate <=> 2-Dehydro-3-deoxy-D-gluconate + H2O (R01540, EC 4.2.1.7). Catalysed by altronate hydrolase: uxaA (EcWSU1_03907).
4. 2-Dehydro-3-deoxy-D-gluconate <=> 2-Dehydro-3-deoxy-6-phospho-D-gluconate. Reaction R01541 (kdgK), as in step 4 of module M00061.
5. 2-Dehydro-3-deoxy-6-phospho-D-gluconate <=> Pyruvate + D-Glyceraldehyde 3-phosphate. Reaction R05605 (eda), as in step 5 of module M00061.

Further reactions:
  UDP-glucose <=> UDP-glucuronate. UDP-glucose + H2O + 2 NAD+ <=> UDP-glucuronate + 2 NADH + 2 H+ (R00286, EC 1.1.1.22). Catalysed by UDPglucose 6-dehydrogenase: ugd (EcWSU1_02955).
  D-Xylulose <=> D-Xylulose 5-phosphate. ATP + D-Xylulose <=> ADP + D-Xylulose 5-phosphate (R01639, EC 2.7.1.17). Catalysed by xylulokinase: xylB (EcWSU1_00172).
  Pectin => Pectate. Pectin + n H2O <=> n Methanol + Pectate (R02362, EC 3.1.1.11). Catalysed by pectinesterase: ybhC (EcWSU1_01310).
  D-Glucose 1-phosphate => UDP-glucose. UTP + D-Glucose 1-phosphate <=> Diphosphate + UDP-glucose (R00289, EC 2.7.7.9). Catalysed by UTP--glucose-1-phosphate uridylyltransferase: galU (EcWSU1_02591), galF (EcWSU1_02965).
  L-Gulonate <=> D-Fructuronate. L-Gulonate + NAD+ <=> D-Fructuronate + NADH + H+ (R10848, EC 1.1.1.380). Catalysed by L-gulonate 5-dehydrogenase: rspB (EcWSU1_02016).
  3-Dehydro-L-gulonate <=> (4R,5S)-4,5,6-Trihydroxy-2,3-dioxohexanoate. 3-Dehydro-L-gulonate + NAD+ <=> (4R,5S)-4,5,6-Trihydroxy-2,3-dioxohexanoate + NADH + H+ (R02637, EC 1.1.1.130). Catalysed by 3-dehydro-L-gulonate 2-dehydrogenase: dlgD (EcWSU1_00160).
  3-Dehydro-L-gulonate <=> (4R,5S)-4,5,6-Trihydroxy-2,3-dioxohexanoate. 3-Dehydro-L-gulonate + NADP+ <=> (4R,5S)-4,5,6-Trihydroxy-2,3-dioxohexanoate + NADPH + H+ (R02639, EC 1.1.1.130). Catalysed by 3-dehydro-L-gulonate 2-dehydrogenase: dlgD.
  3-Dehydro-L-gulonate => 3-Dehydro-L-gulonate 6-phosphate. 3-Dehydro-L-gulonate + ATP <=> 3-Dehydro-L-gulonate 6-phosphate + ADP (R07127, EC 2.7.1.53). Catalysed by L-xylulokinase: lyx (EcWSU1_00156).
  3-Dehydro-L-gulonate 6-phosphate => L-Xylulose 5-phosphate. 3-Dehydro-L-gulonate 6-phosphate + H+ <=> L-Xylulose 5-phosphate + CO2 (R07125, EC 4.1.1.85). Catalysed by 3-dehydro-L-gulonate-6-phosphate decarboxylase: ulaD (EcWSU1_00392), sgbH (EcWSU1_00155).
  L-Xylulose <=> L-Xylulose 5-phosphate. ATP + L-Xylulose <=> ADP + L-Xylulose 5-phosphate (R01901, EC 2.7.1.53). Catalysed by L-xylulokinase: lyx.
  L-Xylulose <=> L-Xylulose 1-phosphate. ATP + L-Xylulose <=> ADP + L-Xylulose 1-phosphate (R01902, EC 2.7.1.5). Catalysed by rhamnulokinase: rhaB (EcWSU1_04456).
  L-Xylulose 1-phosphate <=> Glycerone phosphate + Glycolaldehyde (R01785, EC 4.1.2.19). Catalysed by rhamnulose-1-phosphate aldolase: rhaD (EcWSU1_04458).
  D-Xylonate <=> 2-Dehydro-3-deoxy-D-xylonate. D-Xylonate <=> 2-Dehydro-3-deoxy-D-xylonate + H2O (R02429, EC 4.2.1.82). Catalysed by xylonate dehydratase: yagF (EcWSU1_00476).
  2-Dehydro-3-deoxy-D-xylonate <=> Pyruvate. 2-Dehydro-3-deoxy-D-xylonate <=> Pyruvate + Glycolaldehyde (R01782, EC 4.1.2.28). Catalysed by 2-dehydro-3-deoxy-D-pentonate aldolase: yagE (EcWSU1_00475).
  D-Xylose <=> D-Xylulose (R01432, EC 5.3.1.5). Catalysed by xylose isomerase: xylA (EcWSU1_00171).
  D-Xylulose <=> D-Lyxose (R01898, EC 5.3.1.15). Catalysed by D-lyxose ketol-isomerase: EcWSU1_00302.
  4-(4-Deoxy-alpha-D-gluc-4-enuronosyl)-D-galacturonate => 5-Dehydro-4-deoxy-D-glucuronate. 4-(4-Deoxy-alpha-D-gluc-4-enuronosyl)-D-galacturonate <=> 2 5-Dehydro-4-deoxy-D-glucuronate (R04382, EC 4.2.2.6). Catalysed by oligogalacturonide lyase: ogl (EcWSU1_03656).
  5-Dehydro-4-deoxy-D-glucuronate <=> (4S)-4,6-Dihydroxy-2,5-dioxohexanoate (R04383, EC 5.3.1.17). Catalysed by 4-deoxy-L-threo-5-hexosulose-uronate ketol-isomerase: kduI (EcWSU1_03655).
  Digalacturonate => 4-Deoxy-L-threo-hex-4-enopyranuronate. Digalacturonate <=> 4-Deoxy-L-threo-hex-4-enopyranuronate + D-Galacturonate (R13198, EC 4.2.2.6). Catalysed by oligogalacturonide lyase: ogl.
  4-Deoxy-L-threo-hex-4-enopyranuronate <=> 5-Dehydro-4-deoxy-D-glucuronate (R13196, EC 4.2.99.25). Catalysed by unsaturated pyranuronate lyase: kdgF (EcWSU1_03646).
  2-Dehydro-3-deoxy-D-gluconate <=> (4S)-4,6-Dihydroxy-2,5-dioxohexanoate. 2-Dehydro-3-deoxy-D-gluconate + NAD+ <=> (4S)-4,6-Dihydroxy-2,5-dioxohexanoate + NADH + H+ (R01542, EC 1.1.1.127). Catalysed by 2-dehydro-3-deoxy-D-gluconate 5-dehydrogenase: kduD (EcWSU1_01800), kduD (EcWSU1_03653).
  D-Ribulose 5-phosphate <=> D-Xylulose 5-phosphate (R01529, EC 5.1.3.1). Catalysed by ribulose-phosphate 3-epimerase: rpe (EcWSU1_04173), rpe (EcWSU1_A076).
  D-Ribulose <=> D-Ribulose 5-phosphate. ATP + D-Ribulose <=> ADP + D-Ribulose 5-phosphate (R01526, EC 2.7.1.16). Catalysed by L-ribulokinase: araB (EcWSU1_00676).
  L-Arabinose <=> L-Ribulose (R01761, EC 5.3.1.4). Catalysed by L-arabinose isomerase: araA (EcWSU1_00675).
  L-Ribulose <=> L-Ribulose 5-phosphate. ATP + L-Ribulose <=> ADP + L-Ribulose 5-phosphate (R02439, EC 2.7.1.16). Catalysed by L-ribulokinase: araB.
  L-Ribulose 5-phosphate <=> L-Xylulose 5-phosphate (R03244, EC 5.1.3.22). Catalysed by L-ribulose-5-phosphate 3-epimerase: ulaE (EcWSU1_00393), sgbU (EcWSU1_00154).
  L-Ribulose 5-phosphate <=> D-Xylulose 5-phosphate (R05850, EC 5.1.3.4). Catalysed by L-ribulose-5-phosphate 4-epimerase: ulaF (EcWSU1_00394), sgbE (EcWSU1_00153), araD (EcWSU1_00674).

Modules complete in this genome:
  Glucuronate degradation, glucuronate => pyruvate + glyceraldehyde-3P (M00061)
  Galacturonate degradation, bacteria, galacturonate => pyruvate + glyceraldehyde-3P (M00631)
